2,5-xylenol and 3,5-xylenol degradation in Penicillium roqueforti
Subsystem of Proqueforti (Penicillium-GEMs), a genome-scale metabolic model of Penicillium roqueforti. It holds 4 reactions and 5 genes.
The model file names no subsystems; reactions are grouped by the subsystem or pathway that their identifiers have in BiGG, VMH, KEGG or MetaCyc, so a group may be only a fragment of its pathway.

- 3-hydroxy-5-methyl-benzoate + NADH + oxygen + H+ → NAD+ + 3-methylgentisate + H2O in the CCO-CYTOSOL. no name ENZRXN-24111, encoded by PROQFM164_S01g002855 or PROQFM164_S03g001255 or LCP9604111_8421.
- (2E)-3-methyl-4,6-dioxohept-2-enedioate + H2O → citraconate + pyruvate + H+ in the CCO-CYTOSOL. no name ENZRXN-24109, encoded by PROQFM164_S03g000052 or LCP9604111_6102.
- 3-hydroxy-4-methyl-benzoate + H+ + oxygen + NADH → NAD+ + 4-methylgentisate + H2O in the CCO-CYTOSOL. no name ENZRXN-24110, encoded by PROQFM164_S01g002855 or PROQFM164_S03g001255 or LCP9604111_8421.
- (2E)-2-methyl-4,6-dioxohept-2-enedioate + H2O → citraconate + pyruvate + H+ in the CCO-CYTOSOL. no name ENZRXN-24108, encoded by PROQFM164_S03g000052 or LCP9604111_6102.

Genes: PROQFM164_S01g002855, PROQFM164_S03g001255, LCP9604111_8421, PROQFM164_S03g000052, LCP9604111_6102